A KEGG organism pathway
Organism: Sinorhizobium medicae (Prokaryotes > Bacteria > Alphaproteobacteria > Sinorhizobium)
The steps and any description are KEGG's general ones. This genome's genes are matched to them by orthology.

Reaction sequence 1
(1) D-Fructose 6-phosphate <=> D-Mannose 6-phosphate. D-Mannose 6-phosphate <=> D-Fructose 6-phosphate (R00772, EC 5.3.1.8). Catalysed by mannose-6-phosphate isomerase: Smed_2871.
(2) D-Mannose 6-phosphate <=> D-Mannose 1-phosphate (R01818, EC 5.4.2.8). Catalysed by phosphomannomutase: Smed_4796.
(3) D-Mannose 1-phosphate => GDP-mannose. GTP + D-Mannose 1-phosphate <=> Diphosphate + GDP-mannose (R00885, EC 2.7.7.13). Catalysed by mannose-1-phosphate guanylyltransferase: Smed_4795.

Further reactions
  D-Fructose => D-Fructose 6-phosphate. ATP + D-Fructose <=> ADP + D-Fructose 6-phosphate (R00760, EC 2.7.1.4). Catalysed by fructokinase: Smed_0108, Smed_2873.
  D-Fructose 1,6-bisphosphate => D-Fructose 6-phosphate. D-Fructose 1,6-bisphosphate + H2O <=> D-Fructose 6-phosphate + Orthophosphate (R00762, EC 3.1.3.11). Catalysed by fructose-1,6-bisphosphatase I: Smed_3920.
  D-Fructose 6-phosphate <=> D-Fructose 1,6-bisphosphate. Diphosphate + D-Fructose 6-phosphate <=> Orthophosphate + D-Fructose 1,6-bisphosphate (R00764, EC 2.7.1.90). Catalysed by diphosphate-dependent phosphofructokinase: Smed_2106.
  D-Fructose 1,6-bisphosphate <=> D-Glyceraldehyde 3-phosphate. D-Fructose 1,6-bisphosphate <=> Glycerone phosphate + D-Glyceraldehyde 3-phosphate (R01068, EC 4.1.2.13). Catalysed by fructose-bisphosphate aldolase, class I: Smed_2654; fructose-bisphosphate aldolase, class II: Smed_3923, Smed_4683.
  D-Glyceraldehyde 3-phosphate <=> Glycerone phosphate (R01015, EC 5.3.1.1). Catalysed by triosephosphate isomerase (TIM): Smed_1067.
  D-Fructose 1-phosphate <=> Glycerone phosphate + D-Glyceraldehyde (R02568, EC 4.1.2.13). Catalysed by fructose-bisphosphate aldolase, class I: Smed_2654; fructose-bisphosphate aldolase, class II: Smed_3923, Smed_4683.
  D-Mannose => D-Mannose 6-phosphate. Protein N(pi)-phospho-L-histidine + D-Mannose <=> Protein histidine + D-Mannose 6-phosphate (R02630, EC 2.7.1.191). Catalysed by mannose PTS system EIIA component: Smed_3249.
  L-Rhamnose <=> L-Rhamnulose (R02437, EC 5.3.1.14). Catalysed by L-rhamnose isomerase / sugar isomerase: Smed_0222.
  L-Rhamnofuranose => L-Rhamnono-1,4-lactone. L-Rhamnofuranose + NAD+ <=> L-Rhamnono-1,4-lactone + NADH + H+ (R03942, EC 1.1.1.173). Catalysed by L-rhamnose 1-dehydrogenase: Smed_5223.
  alpha-D-Glucose <=> D-Fructose (R00878, EC 5.3.1.5). Catalysed by xylose isomerase: Smed_2789.
  L-Fuculose 1-phosphate => (S)-Lactaldehyde + Glycerone phosphate. L-Fuculose 1-phosphate <=> Glycerone phosphate + (S)-Lactaldehyde (R02262, EC 4.1.2.17). Catalysed by L-fuculose-phosphate aldolase: Smed_2157, Smed_3633.
  D-Allose 6-phosphate <=> D-Allulose 6-phosphate (R09030, EC 5.3.1.6). Catalysed by ribose 5-phosphate isomerase B: Smed_3746.
  L-Fucose => L-Fucono-1,5-lactone. L-Fucose + NAD+ <=> L-Fucono-1,5-lactone + NADH + H+ (R08926, EC 1.1.1.122). Catalysed by D-threo-aldose 1-dehydrogenase: Smed_3226, Smed_3152.
  L-Fucono-1,5-lactone => L-Fuconate. L-Fucono-1,5-lactone + H2O <=> L-Fuconate (R10689, EC 3.1.1.120). Catalysed by L-fucono-1,5-lactonase: Smed_3153.
  L-Fuconate => 2-Dehydro-3-deoxy-L-fuconate. L-Fuconate <=> 2-Dehydro-3-deoxy-L-fuconate + H2O (R03688, EC 4.2.1.68). Catalysed by L-fuconate dehydratase: Smed_4969.
  2-Dehydro-3-deoxy-L-fuconate => 2,4-Diketo-3-deoxy-L-fuconate. 2-Dehydro-3-deoxy-L-fuconate + NAD+ <=> 2,4-Diketo-3-deoxy-L-fuconate + NADH + H+ (R10690, EC 1.1.1.434). Catalysed by 2-dehydro-3-deoxy-L-fuconate 4-dehydrogenase: Smed_4971.
  L-Rhamnose => L-Rhamnono-1,4-lactone. L-Rhamnose + NADP+ <=> L-Rhamnono-1,4-lactone + NADPH + H+ (R10788, EC 1.1.1.377, 1.1.1.378). Catalysed by L-rhamnose 1-dehydrogenase: Smed_5223.
  L-Rhamnose => L-Rhamnono-1,4-lactone. L-Rhamnose + NAD+ <=> L-Rhamnono-1,4-lactone + NADH + H+ (R10995, EC 1.1.1.378). Catalysed by L-rhamnose 1-dehydrogenase: Smed_5223.
  Mannitol <=> D-Fructose. Mannitol + NAD+ <=> D-Fructose + NADH + H+ (R00868, EC 1.1.1.67). Catalysed by mannitol 2-dehydrogenase: Smed_2353.
  D-Mannitol 1-phosphate <=> Mannitol. D-Mannitol 1-phosphate + H2O <=> Mannitol + Orthophosphate (R02167, EC 3.1.3.22). Catalysed by mannitol-1-/sugar-/sorbitol-6-phosphatase: Smed_4703.

This pathway is Fructose and mannose metabolism - Sinorhizobium medicae.
KEGG pathway smd00051
Class: Metabolism > Carbohydrate metabolism

Modules complete in this genome
  GDP-Man biosynthesis, Fru-6P => GDP-Man (M01000)
